Pathway: Sesquiterpenoid and triterpenoid biosynthesis - Naumovozyma castellii
KEGG pathway ncs00909
Organism: Naumovozyma castellii (Eukaryotes > Fungi > Ascomycetes > Saccharomycetes)
The steps and any description are KEGG's general ones. This genome's genes are matched to them by orthology.
Class: Metabolism > Metabolism of terpenoids and polyketides

Reactions
* trans,trans-Farnesyl diphosphate => Presqualene diphosphate. 2 trans,trans-Farnesyl diphosphate <=> Diphosphate + Presqualene diphosphate (R00702, EC 2.5.1.21). Catalysed by farnesyl-diphosphate farnesyltransferase: NCAS0C00280 (NCAS_0C00280).
* Presqualene diphosphate => Squalene. Presqualene diphosphate + NADPH + H+ <=> Diphosphate + Squalene + NADP+ (R02872, EC 2.5.1.21). Catalysed by farnesyl-diphosphate farnesyltransferase: NCAS0C00280.
* Squalene => (S)-2,3-Epoxysqualene. Squalene + Oxygen + [Reduced NADPH---hemoprotein reductase] <=> (S)-2,3-Epoxysqualene + [Oxidized NADPH---hemoprotein reductase] + H2O (R02874, EC 1.14.14.17). Catalysed by squalene monooxygenase: NCAS0A06930 (NCAS_0A06930).
